Organism: Epidermidibacterium keratini. Proteins placed by automatic annotation (unreviewed entries).

Sub-pathway: L-alanine and anthranilate from L-kynurenine
Step 1 of 1: kynureninase (EC 3.7.1.3). Genes: EK0264_03275 (A0A7L4YK16)
  L-kynurenine + H2O = anthranilate + L-alanine + H(+) [RHEA:16813]
  3-hydroxy-L-kynurenine + H2O = 3-hydroxyanthranilate + L-alanine + H(+) [RHEA:25143]

Pathway: L-kynurenine degradation (amino-acid degradation) in Epidermidibacterium keratini.
